Activation of pre-replication complex

Organism: Leersia perrieri
Source: Plant Reactome R-LPE-9645850

Inferred computationally, by protein orthology, from the curated rice pathway; names of forms and residue numbers follow that pathway's proteins.

Part of: G1/S transition

Steps in order:

1. Displacement of CDC6 from pre-replication complex
Pre-RC -> Origin:ORC:MCM2-7 + LPERR01G32400
Compartment: nucleoplasm
Where:
  Pre-RC = complex of 2 MCM2-7, ORC1-6, LPERR01G32400
  MCM2-7 = complex of LPERR11G10870, LPERR03G17320, LPERR01G16320, LPERR01G15320, LPERR05G06790, MCM7
  ORC1-6 = complex of LPERR06G05260, LPERR03G16990, LPERR10G06540, Ghost homologue of ORC4, LPERR03G29350, LPERR07G20040
  Origin:ORC:MCM2-7 = complex of 2 MCM2-7, Origin of replication:ORC1-6
  Origin of replication:ORC1-6 = complex of ORC1-6, origin of replication
Follows, from another pathway: Loading of MCM2-7 (in Assembly of pre-replication complex)
Leads to: step 2

2. Association of MCM10 with pre-replication complex
Origin:ORC:MCM2-7 [nucleoplasm] + LPERR09G13790 [nucleoplasm] -> MCM10:active pre-RC
Where:
  MCM10:active pre-RC = complex of MCM2-7, origin of replication, LPERR09G13790, ORC1-6

3. Recruitment of CDC45
MCM10:active pre-RC + TOPBP1:CDC45 [nucleoplasm] -> MCM10:active pre-RC:CDC45:TOPBP1 [nucleoplasm]
Where:
  TOPBP1:CDC45 = complex of Ghost homologue of CDC45, TOPBP1
  TOPBP1 = any of LPERR03G12720, LPERR11G05040
  MCM10:active pre-RC:CDC45:TOPBP1 = complex of TOPBP1:CDC45, MCM10:active pre-RC
Leads to: step 4

4. Association of RPA proteins with Pre-RC at origin
MCM10:active pre-RC:CDC45:TOPBP1 + RPA-B + RPA-C -> MCM10:active pre-RC:CDC45:TOPBP1:RPA-BC
Compartment: nucleoplasm
Where:
  RPA-B = complex of LPERR03G07550, Ghost homologue of RPA2A, LPERR01G09230
  RPA-C = complex of LPERR01G09230, Ghost homologue of RPA1C, LPERR06G21410
  MCM10:active pre-RC:CDC45:TOPBP1:RPA-BC = complex of MCM10:active pre-RC:CDC45:TOPBP1, RPA-B, RPA-C
Leads to: step 6, step 5

5. Binding of DNA polymerase epsilon at origin
origin of replication + POLE -> POLE:origin complex
Compartment: nucleoplasm
Activated by: MCM10:active pre-RC:CDC45:TOPBP1:RPA-BC
Where:
  POLE = complex of Ghost homologue of POLE1, LPERR08G14480
  POLE:origin complex = complex of POLE, origin of replication
Leads to: step 6

6. Binding of DNA polymerase alpha:primase at origin
DNA polymerase alpha:primase + POLE:origin complex -> DNA polymerase alpha:primase:POLE:origin complex
Compartment: nucleoplasm
Where:
  DNA polymerase alpha:primase = complex of LPERR01G33130, LPERR12G06380, LPERR07G09480, Ghost homologue of POLA4
  DNA polymerase alpha:primase:POLE:origin complex = complex of LPERR01G33130, LPERR12G06380, LPERR07G09480, Ghost homologue of POLA4, 2 Ghost homologue of POLE1, Ghost homologue of POLE2, LPERR08G14480, origin of replication
Leads on, in another pathway, to: Synthesis of 6-10 nucelotide RNA primer at origin (in DNA replication Initiation)

Members (22): LPERR01G09230, LPERR01G15320, LPERR01G16320, LPERR01G32400, LPERR01G33130, LPERR03G07550, LPERR03G12720, LPERR03G16990, LPERR03G17320, LPERR03G29350, LPERR05G06790, LPERR06G05260, LPERR06G21410, LPERR07G09480, LPERR07G20040, LPERR08G14480, LPERR09G13790, LPERR10G06540, LPERR11G05040, LPERR11G10870, LPERR12G06380, MCM7